IMP biosynthesis via de novo pathway in Streptomyces rubrolavendulae

Class: Purine metabolism. Proteins placed by automatic annotation (unreviewed entries).

Sub-pathway: IMP from 5-formamido-1-(5-phospho-D-ribosyl)imidazole-4-carboxamide
Step 1 of 1: IMP cyclohydrolase (EC 3.5.4.10); phosphoribosylaminoimidazolecarboxamide formyltransferase (EC 2.1.2.3). Genes: purH (A4G23_03489, A0A1D8G599)
  IMP + H2O = 5-formamido-1-(5-phospho-D-ribosyl)imidazole-4-carboxamide [RHEA:18445]
  (6R)-10-formyltetrahydrofolate + 5-amino-1-(5-phospho-beta-D-ribosyl)imidazole-4-carboxamide = 5-formamido-1-(5-phospho-D-ribosyl)imidazole-4-carboxamide + (6S)-5,6,7,8-tetrahydrofolate [RHEA:22192]

Sub-pathway: N(1)-(5-phospho-D-ribosyl)glycinamide from 5-phospho-alpha-D-ribose 1-diphosphate
Step 1 of 2: amidophosphoribosyltransferase (EC 2.4.2.14). Genes: purF (A4G23_02620, A0A1D8G2U5)
  5-phospho-beta-D-ribosylamine + L-glutamate + diphosphate = 5-phospho-alpha-D-ribose 1-diphosphate + L-glutamine + H2O [RHEA:14905]
Step 2 of 2: phosphoribosylamine--glycine ligase (EC 6.3.4.13). Genes: purD (A4G23_02636, A0A1D8G2V0)
  5-phospho-beta-D-ribosylamine + glycine + ATP = N(1)-(5-phospho-beta-D-ribosyl)glycinamide + ADP + phosphate + H(+) [RHEA:17453]

Sub-pathway: N(2)-formyl-N(1)-(5-phospho-D-ribosyl)glycinamide from N(1)-(5-phospho-D-ribosyl)glycinamide (10-formyl THF route)
Step 1 of 1: phosphoribosylglycinamide formyltransferase 1 (EC 2.1.2.2). Genes: purN (A4G23_03488, A0A1D8G5C4)
  N(1)-(5-phospho-beta-D-ribosyl)glycinamide + (6R)-10-formyltetrahydrofolate = N(2)-formyl-N(1)-(5-phospho-beta-D-ribosyl)glycinamide + (6S)-5,6,7,8-tetrahydrofolate + H(+) [RHEA:15053]

Sub-pathway: 5-amino-1-(5-phospho-D-ribosyl)imidazole from N(2)-formyl-N(1)-(5-phospho-D-ribosyl)glycinamide
Step 1 of 2: phosphoribosylformylglycinamidine synthase (EC 6.3.5.3). Genes: purL (A4G23_02623, A0A1D8G2U8), purS (A4G23_02625, A0A1D8G2V5)
  N(2)-formyl-N(1)-(5-phospho-beta-D-ribosyl)glycinamide + L-glutamine + ATP + H2O = 2-formamido-N(1)-(5-O-phospho-beta-D-ribosyl)acetamidine + L-glutamate + ADP + phosphate + H(+) [RHEA:17129]
Step 1 of 2: phosphoribosylformylglycinamidine synthase (EC 6.3.5.3); glutaminase (EC 3.5.1.2). Genes: purQ (A4G23_02624, A0A1D8G2U0)
  N(2)-formyl-N(1)-(5-phospho-beta-D-ribosyl)glycinamide + L-glutamine + ATP + H2O = 2-formamido-N(1)-(5-O-phospho-beta-D-ribosyl)acetamidine + L-glutamate + ADP + phosphate + H(+) [RHEA:17129]
  L-glutamine + H2O = L-glutamate + NH4(+) [RHEA:15889]
Step 2 of 2: phosphoribosylformylglycinamidine cyclo-ligase (EC 6.3.3.1). Genes: purM (A4G23_02619, A0A1D8G2U2)
  2-formamido-N(1)-(5-O-phospho-beta-D-ribosyl)acetamidine + ATP = 5-amino-1-(5-phospho-beta-D-ribosyl)imidazole + ADP + phosphate + H(+) [RHEA:23032]

Sub-pathway: 5-amino-1-(5-phospho-D-ribosyl)imidazole-4-carboxylate from 5-amino-1-(5-phospho-D-ribosyl)imidazole (N5-CAIR route)
Step 1 of 2: 5-(carboxyamino)imidazole ribonucleotide synthase (EC 6.3.4.18). Genes: purK (A4G23_02062, A0A1D8G1G4)
  5-amino-1-(5-phospho-beta-D-ribosyl)imidazole + hydrogencarbonate + ATP = 5-carboxyamino-1-(5-phospho-D-ribosyl)imidazole + ADP + phosphate + 2 H(+) [RHEA:19317]
Step 2 of 2: 5-(carboxyamino)imidazole ribonucleotide mutase (EC 5.4.99.18). Genes: purE (A4G23_02061, A0A1D8G192)
  5-carboxyamino-1-(5-phospho-D-ribosyl)imidazole + H(+) = 5-amino-1-(5-phospho-D-ribosyl)imidazole-4-carboxylate [RHEA:13193]

Sub-pathway: 5-amino-1-(5-phospho-D-ribosyl)imidazole-4-carboxamide from 5-amino-1-(5-phospho-D-ribosyl)imidazole-4-carboxylate
Step 1 of 2: phosphoribosylaminoimidazolesuccinocarboxamide synthase (EC 6.3.2.6). Genes: purC (A4G23_02633, A0A1D8G2V2)
  5-amino-1-(5-phospho-D-ribosyl)imidazole-4-carboxylate + L-aspartate + ATP = (2S)-2-[5-amino-1-(5-phospho-beta-D-ribosyl)imidazole-4-carboxamido]succinate + ADP + phosphate + 2 H(+) [RHEA:22628]
Step 2 of 2: adenylosuccinate lyase (EC 4.3.2.2). Genes: purB (A4G23_00566, A0A1D8FX88)
  N(6)-(1,2-dicarboxyethyl)-AMP = fumarate + AMP [RHEA:16853]
  (2S)-2-[5-amino-1-(5-phospho-beta-D-ribosyl)imidazole-4-carboxamido]succinate = 5-amino-1-(5-phospho-beta-D-ribosyl)imidazole-4-carboxamide + fumarate [RHEA:23920]

Sub-pathway: formate from 10-formyl-5,6,7,8-tetrahydrofolate
Step 1 of 1: formyltetrahydrofolate deformylase (EC 3.5.1.10). Genes: purU (A4G23_02330, A0A1D8G204)
  (6R)-10-formyltetrahydrofolate + H2O = (6S)-5,6,7,8-tetrahydrofolate + formate + H(+) [RHEA:19833]
